Protein lipoylation via endogenous pathway in Plasmodium coatneyi

Class: Protein modification. Proteins placed by automatic annotation (unreviewed entries).

Sub-pathway: protein N(6)-(lipoyl)lysine from octanoyl-[acyl-carrier-protein]
Step 2 of 2: lipoyl synthase (EC 2.8.1.8). Genes: lipA (PCOAH_00041430, A0A1B1E3J1)
  [[Fe-S] cluster scaffold protein carrying a second [4Fe-4S](2+) cluster] + N(6)-octanoyl-L-lysyl-[protein] + 2 oxidized [2Fe-2S]-[ferredoxin] + 2 S-adenosyl-L-methionine + 4 H(+) = [[Fe-S] cluster scaffold protein] + N(6)-[(R)-dihydrolipoyl]-L-lysyl-[protein] + 4 Fe(3+) + 2 hydrogen sulfide + 2 5'-deoxyadenosine + 2 L-methionine + 2 reduced [2Fe-2S]-[ferredoxin] [RHEA:16585]
